KEGG_GIBBERELLIN_RECEPTOR_GID1
Populus trichocarpa, PlantGSEA

gibberellin receptor GID1

Genes (2):
Potri.002G213100 Potri.013G028700
